UDP-alpha-D-xylose biosynthesis in Nocardia gamkensis

Class: Nucleotide-sugar biosynthesis. Proteins placed by automatic annotation (unreviewed entries).

Other members. Genes: HGB38_08080 (A0A7X6L1N6)
